A KEGG organism pathway
Organism: Candidatus Nanosynbacter featherlites (Prokaryotes > Bacteria > Bacteria incertae sedis > Nanosynbacter)
The steps and any description are KEGG's general ones. This genome's genes are matched to them by orthology.
Only part of this genome's gene assignments is listed here.

Genes:
  secA (FBF37_01020): preprotein translocase subunit SecA [K03070; EC 7.4.2.8]
  secE (FBF37_01740): preprotein translocase subunit SecE [K03073]
  secG (FBF37_02840): preprotein translocase subunit SecG [K03075]
  secY (FBF37_01900): preprotein translocase subunit SecY [K03076]
  lepB (FBF37_00840): signal peptidase I [K03100; EC 3.4.21.89]

Name of this pathway: Protein export - Candidatus Nanosynbacter featherlites
KEGG pathway nft03060
Class: Genetic Information Processing > Folding, sorting and degradation

The protein export is the active transport of proteins from the cytoplasm to the exterior of the cell, or to the periplasmic compartment in Gram-negative bacteria. The sec dependent pathway is the general protein export system that transports newly synthesized proteins into or across the cell membrane. The translocation channel is formed from a conserved trimeric membrane protein complex, called the Sec61/SecY complex. The twin-arginine translocation (Tat) pathway is another protein transport system that transports folded proteins in bacteria, archaea, and chloroplasts. Many Tat systems comprise three functionally different membrane proteins, TatA, TatB, and TatC, but TatA and TatE seem to have overlapping functions, with TatA having by far the more important role.
